A KEGG organism pathway
Organism: Rhodoblastus sp. SSC7 (Prokaryotes > Bacteria > Alphaproteobacteria > Rhodoblastus)
The steps and any description are KEGG's general ones. This genome's genes are matched to them by orthology.
Only part of this genome's gene assignments is listed here.

[Reactions]
- di-trans,poly-cis-Undecaprenyl diphosphate => di-trans,poly-cis-Undecaprenyl phosphate. di-trans,poly-cis-Undecaprenyl diphosphate + H2O <=> di-trans,poly-cis-Undecaprenyl phosphate + Orthophosphate (R05627, EC 3.6.1.27). Catalysed by undecaprenyl-diphosphatase: HZY79_01275.

This pathway is Teichoic acid biosynthesis - Rhodoblastus sp. SSC7.
KEGG pathway rhj00552
Class: Metabolism > Glycan biosynthesis and metabolism
